A KEGG organism pathway
Organism: Hydrogenophaga crassostreae (Prokaryotes > Bacteria > Betaproteobacteria > Hydrogenophaga)
Projected from a reference pathway through KEGG orthologs, so not all of it need apply to this organism.
Only part of this genome's gene assignments is listed here.

Reactions:
1D-myo-Inositol 3-phosphate => myo-Inositol. 1D-myo-Inositol 3-phosphate + H2O <=> myo-Inositol + Orthophosphate (R01187, EC 3.1.3.25). Catalysed by myo-inositol-1(or 4)-monophosphatase: LPB072_17380.
Inositol 1-phosphate => myo-Inositol. Inositol 1-phosphate + H2O <=> myo-Inositol + Orthophosphate (R01185, EC 3.1.3.25). Catalysed by myo-inositol-1(or 4)-monophosphatase: LPB072_17380.
3-Oxopropanoate => Acetyl-CoA. 3-Oxopropanoate + CoA + NAD+ <=> Acetyl-CoA + CO2 + NADH + H+ (R00705, EC 1.2.1.18, 1.2.1.27). Catalysed by malonate-semialdehyde dehydrogenase (acetylating) / methylmalonate-semialdehyde dehydrogenase: LPB072_14460, LPB072_21775.
3-Oxopropanoate => Acetyl-CoA. 3-Oxopropanoate + CoA + NADP+ <=> Acetyl-CoA + CO2 + NADPH + H+ (R00706, EC 1.2.1.18). Catalysed by malonate-semialdehyde dehydrogenase (acetylating) / methylmalonate-semialdehyde dehydrogenase: LPB072_14460, LPB072_21775.
Glycerone phosphate => D-Glyceraldehyde 3-phosphate. D-Glyceraldehyde 3-phosphate <=> Glycerone phosphate (R01015, EC 5.3.1.1). Catalysed by triosephosphate isomerase (TIM): LPB072_17135.
myo-Inositol 4-phosphate => myo-Inositol. myo-Inositol 4-phosphate + H2O <=> myo-Inositol + Orthophosphate (R01186, EC 3.1.3.25). Catalysed by myo-inositol-1(or 4)-monophosphatase: LPB072_17380.

This pathway is Inositol phosphate metabolism - Hydrogenophaga crassostreae.
KEGG pathway hyl00562
Class: Metabolism > Carbohydrate metabolism
